# Lactobacillus helveticus 191404

Carbohydrate-active enzymes of this genome, by CAZy family (locus or protein name [GenBank protein]).
Taxonomy ID: 1587
Lineage: cellular organisms; Bacteria; Bacillati; Bacillota; Bacilli; Lactobacillales; Lactobacillaceae; Lactobacillus
Glycoside Hydrolases (GH) in 20 proteins; GlycosylTransferases (GT) in 24 proteins; Carbohydrate Esterases (CE) in 1 proteins; Carbohydrate-Binding Modules (CBM) in 4 proteins

GH1
  WMY94_07475 [WYY97337.1]
  WMY94_07545 [WYY97344.1]
GH2
  WMY94_04285 [WYY98612.1]
GH4
  WMY94_10250 [WYY97807.1]
GH13
  WMY94_06640 (TreC) [WYY97192.1]
  WMY94_00345 [WYY97969.1]
GH25
  WMY94_05025 [WYY98725.1]
  WMY94_08920 [WYY97600.1]
  WMY94_00540 [WYY97998.1]
GH31
  WMY94_01785 [WYY98203.1]
  WMY94_10660 [WYY97874.1]
GH32
  WMY94_02960 [WYY98410.1]
  WMY94_09745 [WYY97727.1]
GH73
  WMY94_09385 [WYY97675.1]
  WMY94_01940 [WYY98233.1]
GH170
  WMY94_00465 [WYY97988.1]
  WMY94_00720 [WYY98030.1]
GT1
  WMY94_10365 (PssD) (fragment) [WYY97825.1]
  WMY94_10360 (fragment) [WYY97824.1]
GT2
  WMY94_10340 [WYY97820.1]
  WMY94_07930 [WYY97418.1]
  WMY94_01705 [WYY98187.1]
GT4
  WMY94_09435 [WYY98882.1]
  WMY94_10355 [WYY97823.1]
  WMY94_03335 [WYY98451.1]
  WMY94_10370 [WYY97826.1]
  WMY94_03330 [WYY98450.1]
GT5
  WMY94_08540 (GlgA) [WYY97529.1]
GT8
  WMY94_01440 [WYY98144.1]
  WMY94_01445 [WYY98145.1]
  WMY94_01435 [WYY98143.1]
GT26
  WMY94_09440 [WYY97682.1]
GT28
  WMY94_07830 (MurG) [WYY97399.1]
GT32
  WMY94_09400 [WYY97677.1]
GT35
  WMY94_08535 [WYY97528.1]
GT51
  WMY94_05830 [WYY97054.1]
  WMY94_03745 [WYY98514.1]
GT119
  WMY94_07710 [WYY97376.1]
  WMY94_08080 [WYY97448.1]
GTnc
  WMY94_10330 [WYY97818.1]
  WMY94_10335 [WYY97819.1]
CE9
  WMY94_09555 (NagA) [WYY97695.1]
CBM34+GH13
  WMY94_08530 [WYY97527.1]
  WMY94_00340 [WYY97968.1]
CBM48+GH13
  WMY94_08555 (GlgB) [WYY97532.1]
CBM50
  WMY94_07020 [WYY97257.1]